Organism: Desulfotalea psychrophila LSv54. Proteins placed by automatic annotation (unreviewed entries).

Sub-pathway: (R)-pantoate from 3-methyl-2-oxobutanoate
Step 2 of 2: 2-dehydropantoate 2-reductase (EC 1.1.1.169). Genes: DP0071 (Q6AS75)
  (R)-pantoate + NADP(+) = 2-dehydropantoate + NADPH + H(+) [RHEA:16233]

Pathway: (R)-pantothenate biosynthesis (cofactor biosynthesis) in Desulfotalea psychrophila LSv54.
